Carbohydrate-active enzymes of one genome, by CAZy family (locus or protein name [GenBank protein]).
Glycoside Hydrolases (GH) in 62 proteins; GlycosylTransferases (GT) in 49 proteins; Polysaccharide Lyases (PL) in 4 proteins; Carbohydrate Esterases (CE) in 4 proteins; Auxiliary Activitys (AA) in 1 proteins; Carbohydrate-Binding Modules (CBM) in 14 proteins

GH1 (6): APT61_04795 [ALZ98620.1]; APT61_04370 [ALZ95281.1]; APT61_21895 [ALZ98523.1]; APT61_06145 [ALZ95606.1]; APT61_04155 [ALZ95240.1]; APT61_07320 [ALZ95826.1]
GH2 (2): APT61_10090 [ALZ96338.1]; APT61_17195 (LacZ) [ALZ97650.1]
GH3 (2): APT61_13915 [ALZ97044.1]; APT61_07365 [ALZ95835.1]
GH4 (2): APT61_05980 [ALZ95574.1]; APT61_13110 [ALZ96901.1]
GH8 (1): APT61_03210 [ALZ95069.1]
GH13 (5): APT61_21435 (MalS) [ALZ98435.1]; APT61_11250 [ALZ96555.1]; APT61_09690 [ALZ96263.1]; APT61_19945 [ALZ98161.1]; APT61_08130 [ALZ95977.1]
GH15 (1): APT61_10280 [ALZ96375.1]
GH18+CBM5+CBM5 (1): APT61_15170 [ALZ97277.1]
GH20 (1): APT61_19925 [ALZ98158.1]
GH23 (5): APT61_15165 [ALZ97276.1]; APT61_05845 [ALZ95548.1]; APT61_08940 [ALZ96126.1]; APT61_19105 [ALZ98005.1]; APT61_03920 (MltC) [ALZ95198.1]
GH23+CBM50+CBM50 (1): APT61_18045 (MltD) [ALZ97809.1]
GH24 (2): APT61_03335 [ALZ95093.1]; APT61_13675 [ALZ98700.1]
GH31 (2): APT61_21775 [ALZ98501.1]; APT61_00205 [ALZ94514.1]
GH33 (1): APT61_11530 [ALZ96608.1]
GH36 (1): APT61_00385 [ALZ94548.1]
GH37 (1): APT61_01250 (TreF) [ALZ94702.1]
GH38 (1): APT61_16075 [ALZ97446.1]
GH42 (1): APT61_09140 [ALZ96162.1]
GH43 (1): APT61_18510 [ALZ97892.1]
GH43+CBM91 (2): APT61_19875 [ALZ98150.1]; APT61_14670 [ALZ97180.1]
GH65 (1): APT61_09725 [ALZ96268.1]
GH73 (2): APT61_14050 (FlgJ) [ALZ97071.1]; APT61_21430 [ALZ98434.1]
GH77 (1): APT61_01680 (MalQ) [ALZ94783.1]
GH78 (1): APT61_17730 [ALZ97753.1]
GH88 (1): APT61_03645 [ALZ95153.1]
GH102 (1): APT61_04500 (MltA) [ALZ95304.1]
GH103 (1): APT61_04845 [ALZ95368.1]
GH105 (1): APT61_08505 [ALZ96041.1]
GH108 (1): APT61_12380 [ALZ96769.1]
GH127 (1): APT61_21460 [ALZ98440.1]
GH154 (1): APT61_03635 [ALZ95151.1]
GH186 (2): APT61_14200 (MdoG) [ALZ97099.1]; APT61_10550 (MdoD) [ALZ96423.1]
GHnc (1): APT61_13965 [ALZ97054.1]
GT1 (1): APT61_04640 [ALZ95329.1]
GT2 (14): APT61_19430 [ALZ98065.1]; APT61_21640 [ALZ98475.1]; APT61_07780 [ALZ95914.1]; APT61_14195 [ALZ97098.1]; APT61_03190 [ALZ95065.1]; APT61_10120 [ALZ96344.1]; APT61_07670 [ALZ95892.1]; APT61_07690 [ALZ95896.1]; APT61_11895 [ALZ96676.1]; APT61_07785 [ALZ95915.1]; APT61_01375 [ALZ94725.1]; APT61_21660 [ALZ98478.1]; APT61_20580 [ALZ98280.1]; APT61_21590 [ALZ98466.1]
GT2+GT4 (1): APT61_08155 [ALZ95982.1]
GT4 (8): APT61_07715 [ALZ95901.1]; APT61_07745 [ALZ95907.1]; APT61_20570 [ALZ98278.1]; APT61_21630 [ALZ98474.1]; APT61_20575 [ALZ98279.1]; APT61_07800 [ALZ95918.1]; APT61_07790 [ALZ95916.1]; APT61_21625 [ALZ98473.1]
GT5 (1): APT61_01640 (GlgA) [ALZ94775.1]
GT9 (3): APT61_21610 [ALZ98470.1]; APT61_21615 [ALZ98471.1]; APT61_21620 [ALZ98472.1]
GT19 (1): APT61_18195 (LpxB) [ALZ97832.1]
GT20 (1): APT61_08385 [ALZ96020.1]
GT26 (1): APT61_00895 [ALZ94641.1]
GT28 (1): APT61_18610 (MurG) [ALZ97911.1]
GT30 (1): APT61_21655 [ALZ98762.1]
GT35 (2): APT61_01645 [ALZ94776.1]; APT61_01675 [ALZ94782.1]
GT51 (4): APT61_01775 (MrcA) [ALZ94802.1]; APT61_18350 (MrcB) [ALZ97862.1]; APT61_05995 [ALZ95577.1]; APT61_02615 (MtgA) [ALZ98605.1]
GT56 (1): APT61_00885 [ALZ94639.1]
GT84+GH189+GH94 (1): APT61_13315 [ALZ96940.1]
GT107+GT107 (1): APT61_19460 [ALZ98070.1]
GT119 (2): APT61_18615 [ALZ97912.1]; APT61_16420 [ALZ97502.1]
GT120 (1): APT61_00890 [ALZ94640.1]
GTnc (3): APT61_07680 [ALZ95894.1]; APT61_19425 [ALZ98745.1]; APT61_19435 [ALZ98066.1]
PL5 (1): APT61_11230 [ALZ96551.1]
PL9 (1): APT61_22190 [ALZ98580.1]
PL22 (2): APT61_04315 [ALZ95270.1]; APT61_04295 [ALZ95266.1]
CE4+GH153 (1): APT61_11900 (PgaB) [ALZ96677.1]
CE8 (1): APT61_15895 [ALZ97418.1]
CE9 (1): APT61_16270 (NagA) [ALZ97480.1]
CE11 (1): APT61_18580 (LpxC) [ALZ97905.1]
AA10+CBM73 (1): APT61_19920 [ALZ98157.1]
CBM34+GH13 (1): APT61_17495 [ALZ97709.1]
CBM48+GH13 (4): APT61_11245 [ALZ96554.1]; APT61_01630 [ALZ94773.1]; APT61_11255 [ALZ96556.1]; APT61_01625 [ALZ94772.1]
CBM50 (4): APT61_03655 [ALZ95155.1]; APT61_04745 (NlpD) [ALZ95350.1]; APT61_08595 [ALZ96058.1]; APT61_04225 [ALZ95254.1]

The entry described above is Leclercia adecarboxylata USDA-ARS-USMARC-60222.